Pathway: Inositol phosphate metabolism - Plectropomus leopardus (leopard coralgrouper)
KEGG pathway plep00562
Organism: Plectropomus leopardus (leopard coralgrouper) (Eukaryotes > Animals > Fishes > other Teleostei)
Genes are placed on KEGG's reference pathway by orthology. The organism may not use every step.
Class: Metabolism > Carbohydrate metabolism

Inositol phosphate metabolism, PI=> PIP2 => Ins(1,4,5)P3 => Ins(1,3,4,5)P4 (module M00130, complete in this genome)
1) 1-Phosphatidyl-D-myo-inositol => 1-Phosphatidyl-1D-myo-inositol 4-phosphate. ATP + 1-Phosphatidyl-D-myo-inositol <=> ADP + 1-Phosphatidyl-1D-myo-inositol 4-phosphate (R03361, EC 2.7.1.67). Catalysed by phosphatidylinositol 4-kinase A: pi4kaa (121959663), pi4kab (121944149); phosphatidylinositol 4-kinase type 2: pi4k2a (121941982), pi4k2b (121942198); phosphatidylinositol 4-kinase B: 121937629, pi4kb (121945837).
2) 1-Phosphatidyl-1D-myo-inositol 4-phosphate => 1-Phosphatidyl-D-myo-inositol 4,5-bisphosphate. ATP + 1-Phosphatidyl-1D-myo-inositol 4-phosphate <=> ADP + 1-Phosphatidyl-D-myo-inositol 4,5-bisphosphate (R03469, EC 2.7.1.68). Catalysed by 1-phosphatidylinositol-4-phosphate 5-kinase: pip5k1ba (121959662), pip5k1bb (121944336), 121951196, 121945661, pip5k1ca (121939412), 121957587; phosphatidylinositol-4-phosphate 5-kinase-like protein 1: pip5kl1 (121960210), 121944543.
3) 1-Phosphatidyl-D-myo-inositol 4,5-bisphosphate => D-myo-Inositol 1,4,5-trisphosphate. 1-Phosphatidyl-D-myo-inositol 4,5-bisphosphate + H2O <=> D-myo-Inositol 1,4,5-trisphosphate + 1,2-Diacyl-sn-glycerol (R03435, EC 3.1.4.11). Catalysed by phosphatidylinositol phospholipase C, gamma-1: plcg1 (121946685), 121963117; phosphatidylinositol phospholipase C, delta: 121959153, plcd1a (121960378), plcd4b (121945732), plcd3a (121956953), plcd4a (121962896), 121939094, 121939101, 121964384; phosphatidylinositol phospholipase C, beta: plcb2 (121953951), plcb4b (121955137), plcb1l (121955489), plcb3 (121961861); phosphatidylinositol phospholipase C, gamma-2: plcg2 (121949768); phosphatidylinositol phospholipase C, epsilon: plce1 (121958598); phosphatidylinositol phospholipase C, zeta: 121950289; phosphatidylinositol phospholipase C, eta: plch2a (121946732), plch2b (121958008), plch1 (121943447).
4) D-myo-Inositol 1,4,5-trisphosphate => 1D-myo-Inositol 1,3,4,5-tetrakisphosphate. ATP + D-myo-Inositol 1,4,5-trisphosphate <=> ADP + 1D-myo-Inositol 1,3,4,5-tetrakisphosphate (R03433, EC 2.7.1.127). Catalysed by 1D-myo-inositol-triphosphate 3-kinase: itpkca (121952501), itpka (121953151), itpkcb (121942841), itpkb (121955327).

Inositol phosphate metabolism, Ins(1,3,4,5)P4 => Ins(1,3,4)P3 => myo-inositol (module M00131, complete in this genome)
1) 1D-myo-Inositol 1,3,4,5-tetrakisphosphate => 1D-myo-Inositol 1,3,4-trisphosphate. 1D-myo-Inositol 1,3,4,5-tetrakisphosphate + H2O <=> 1D-myo-Inositol 1,3,4-trisphosphate + Orthophosphate (R03430, EC 3.1.3.56). Catalysed by inositol polyphosphate 5-phosphatase INPP5A: inpp5a (121954486), inpp5l (121944487); inositol polyphosphate 5-phosphatase INPP5J/K: inpp5kb (121953018), inpp5ja (121959846), inpp5ka (121943273), inpp5jb (121944825).
2) 1D-myo-Inositol 1,3,4-trisphosphate => D-myo-Inositol 3,4-bisphosphate. 1D-myo-Inositol 1,3,4-trisphosphate + H2O <=> D-myo-Inositol 3,4-bisphosphate + Orthophosphate (R03427, EC 3.1.3.57). Catalysed by inositol polyphosphate 1-phosphatase: inpp1 (121950029).
3) D-myo-Inositol 3,4-bisphosphate => 1D-myo-Inositol 3-phosphate. D-myo-Inositol 3,4-bisphosphate + H2O <=> 1D-myo-Inositol 3-phosphate + Orthophosphate (R04372, EC 3.1.3.66). Catalysed by inositol polyphosphate-4-phosphatase: inpp4b (121941650), inpp4aa (121948839), 121962641.
4) 1D-myo-Inositol 3-phosphate => myo-Inositol. 1D-myo-Inositol 3-phosphate + H2O <=> myo-Inositol + Orthophosphate (R01187, EC 3.1.3.25). Catalysed by myo-inositol-1(or 4)-monophosphatase: 121939752, 121965546, 121960612, 121960834.

Inositol phosphate metabolism, Ins(1,3,4)P3 => phytate (module M00132, complete in this genome)
1) 1D-myo-Inositol 1,3,4-trisphosphate => 1D-myo-Inositol 1,3,4,6-tetrakisphosphate. ATP + 1D-myo-Inositol 1,3,4-trisphosphate <=> ADP + 1D-myo-Inositol 1,3,4,6-tetrakisphosphate (R03429, EC 2.7.1.159). Catalysed by inositol-1,3,4-trisphosphate 5/6-kinase / inositol-tetrakisphosphate 1-kinase: itpk1b (121953725), 121942983.
2) 1D-myo-Inositol 1,3,4,6-tetrakisphosphate => 1D-myo-Inositol 1,3,4,5,6-pentakisphosphate. ATP + 1D-myo-Inositol 1,3,4,6-tetrakisphosphate <=> ADP + 1D-myo-Inositol 1,3,4,5,6-pentakisphosphate (R03478, EC 2.7.1.140). Catalysed by inositol-polyphosphate multikinase: ipmkb (121958552).
3) 1D-myo-Inositol 1,3,4,5,6-pentakisphosphate => Phytic acid. Phytic acid + ADP <=> 1D-myo-Inositol 1,3,4,5,6-pentakisphosphate + ATP (R05202, EC 2.7.1.158). Catalysed by inositol-pentakisphosphate 2-kinase: ippk (121960145).

Further reactions
  1-Phosphatidyl-D-myo-inositol => Inositol 1-phosphate. 1-Phosphatidyl-D-myo-inositol + H2O <=> Inositol 1-phosphate + 1,2-Diacyl-sn-glycerol (R03332, EC 3.1.4.11, 4.6.1.13). Catalysed by phosphatidylinositol phospholipase C, gamma-1: plcg1, 121963117; 1-phosphatidylinositol phosphodiesterase: si:dkey-266f7.9 (121958134), si:dkey-152b24.7 (121945209); phosphatidylinositol phospholipase C, delta: 121959153, plcd1a, plcd4b, plcd3a, plcd4a, 121939094, 121939101, 121964384; phosphatidylinositol phospholipase C, beta: plcb2, plcb4b, plcb1l, plcb3; phosphatidylinositol phospholipase C, gamma-2: plcg2; phosphatidylinositol phospholipase C, epsilon: plce1; phosphatidylinositol phospholipase C, zeta: 121950289; phosphatidylinositol phospholipase C, eta: plch2a, plch2b, plch1.
  Inositol 1-phosphate => myo-Inositol. Inositol 1-phosphate + H2O <=> myo-Inositol + Orthophosphate (R01185, EC 3.1.3.25). Catalysed by myo-inositol-1(or 4)-monophosphatase: 121939752, 121965546, 121960612, 121960834.
  3-Oxopropanoate => Acetyl-CoA. 3-Oxopropanoate + CoA + NAD+ <=> Acetyl-CoA + CO2 + NADH + H+ (R00705, EC 1.2.1.18, 1.2.1.27). Catalysed by malonate-semialdehyde dehydrogenase (acetylating) / methylmalonate-semialdehyde dehydrogenase: aldh6a1 (121953999), 121955358.
  3-Oxopropanoate => Acetyl-CoA. 3-Oxopropanoate + CoA + NADP+ <=> Acetyl-CoA + CO2 + NADPH + H+ (R00706, EC 1.2.1.18). Catalysed by malonate-semialdehyde dehydrogenase (acetylating) / methylmalonate-semialdehyde dehydrogenase: aldh6a1, 121955358.
  Glycerone phosphate => D-Glyceraldehyde 3-phosphate. D-Glyceraldehyde 3-phosphate <=> Glycerone phosphate (R01015, EC 5.3.1.1). Catalysed by triosephosphate isomerase (TIM): tpi1a (121958271), 121965936, tpi1b (121945293).
  myo-Inositol => D-Glucuronate. myo-Inositol + Oxygen <=> D-Glucuronate + H2O (R01184, EC 1.13.99.1). Catalysed by inositol oxygenase: miox (121950064).
  myo-Inositol => 1-Phosphatidyl-D-myo-inositol. CDP-diacylglycerol + myo-Inositol <=> CMP + 1-Phosphatidyl-D-myo-inositol (R01802, EC 2.7.8.11). Catalysed by CDP-diacylglycerol--inositol 3-phosphatidyltransferase: 121939533, cdipt (121966902).
  1-Phosphatidyl-D-myo-inositol => 1-Phosphatidyl-1D-myo-inositol 3-phosphate. ATP + 1-Phosphatidyl-D-myo-inositol <=> ADP + 1-Phosphatidyl-1D-myo-inositol 3-phosphate (R03362, EC 2.7.1.137, 2.7.1.154). Catalysed by phosphatidylinositol 3-kinase: pik3c3 (121962456); phosphatidylinositol-4-phosphate 3-kinase: pik3c2a (121949830), pik3c2g (121950288).
  1-Phosphatidyl-1D-myo-inositol 3-phosphate => 1-Phosphatidyl-D-myo-inositol. 1-Phosphatidyl-1D-myo-inositol 3-phosphate + H2O <=> 1-Phosphatidyl-D-myo-inositol + Orthophosphate (R03363, EC 3.1.3.64, 3.1.3.67). Catalysed by myotubularin: mtm1 (121961920); phosphatidylinositol-3,4,5-trisphosphate 3-phosphatase and dual-specificity protein phosphatase PTEN: ptenb (121958959), ptena (121954358).
  Phosphatidylinositol-3,4,5-trisphosphate => 1-Phosphatidyl-D-myo-inositol 4,5-bisphosphate. Phosphatidylinositol-3,4,5-trisphosphate + H2O <=> 1-Phosphatidyl-D-myo-inositol 4,5-bisphosphate + Orthophosphate (R04513, EC 3.1.3.67). Catalysed by phosphatidylinositol-3,4,5-trisphosphate 3-phosphatase and dual-specificity protein phosphatase PTEN: ptenb, ptena.
  1-Phosphatidyl-D-myo-inositol 4,5-bisphosphate => 1-Phosphatidyl-1D-myo-inositol 4-phosphate. 1-Phosphatidyl-D-myo-inositol 4,5-bisphosphate + H2O <=> 1-Phosphatidyl-1D-myo-inositol 4-phosphate + Orthophosphate (R04404, EC 3.1.3.36). Catalysed by inositol polyphosphate 5-phosphatase INPP5B/F: ocrl (121947713), inpp5b (121945479); inositol polyphosphate 5-phosphatase INPP5E: inpp5e (121944480); synaptojanin: synj1 (121952885).
  1-Phosphatidyl-1D-myo-inositol 4-phosphate => 1-Phosphatidyl-1D-myo-inositol 3,4-bisphosphate. ATP + 1-Phosphatidyl-1D-myo-inositol 4-phosphate <=> ADP + 1-Phosphatidyl-1D-myo-inositol 3,4-bisphosphate (R05795, EC 2.7.1.154). Catalysed by phosphatidylinositol-4-phosphate 3-kinase: pik3c2a, pik3c2g.
  1-Phosphatidyl-1D-myo-inositol 3,4-bisphosphate => 1-Phosphatidyl-1D-myo-inositol 3-phosphate. 1-Phosphatidyl-1D-myo-inositol 3,4-bisphosphate + H2O <=> 1-Phosphatidyl-1D-myo-inositol 3-phosphate + Orthophosphate (R07299, EC 3.1.3.66). Catalysed by inositol polyphosphate-4-phosphatase: inpp4b, inpp4aa, 121962641.
  1-Phosphatidyl-1D-myo-inositol 3-phosphate => 1-Phosphatidyl-1D-myo-inositol 3,5-bisphosphate. ATP + 1-Phosphatidyl-1D-myo-inositol 3-phosphate <=> ADP + 1-Phosphatidyl-1D-myo-inositol 3,5-bisphosphate (R05802, EC 2.7.1.150). Catalysed by 1-phosphatidylinositol-3-phosphate 5-kinase: pikfyve (121948657).
  1-Phosphatidyl-1D-myo-inositol 3,5-bisphosphate => 1-Phosphatidyl-1D-myo-inositol 5-phosphate. 1-Phosphatidyl-1D-myo-inositol 3,5-bisphosphate + H2O <=> 1-Phosphatidyl-1D-myo-inositol 5-phosphate + Orthophosphate (R10928, EC 3.1.3.95). Catalysed by myotubularin: mtm1; myotubularin-related protein 1/2: mtmr2 (121952860), mtmr1a (121961918); myotubularin-related protein 3/4: mtmr3 (121944282); myotubularin-related protein 6/7/8: mtmr7b (121941514), mtmr7a (121948095), mtmr6 (121960745); myotubularin-related protein 14: mtmr14 (121952229).
  1-Phosphatidyl-1D-myo-inositol 5-phosphate => 1-Phosphatidyl-D-myo-inositol 4,5-bisphosphate. ATP + 1-Phosphatidyl-1D-myo-inositol 5-phosphate <=> ADP + 1-Phosphatidyl-D-myo-inositol 4,5-bisphosphate (R05803, EC 2.7.1.149). Catalysed by 1-phosphatidylinositol-5-phosphate 4-kinase: pip4k2ca (121946596), 121953274, 121942184, pip4k2aa (121960660).
  1-Phosphatidyl-D-myo-inositol 4,5-bisphosphate => Phosphatidylinositol-3,4,5-trisphosphate. ATP + 1-Phosphatidyl-D-myo-inositol 4,5-bisphosphate <=> ADP + Phosphatidylinositol-3,4,5-trisphosphate (R04545, EC 2.7.1.153). Catalysed by phosphatidylinositol-4,5-bisphosphate 3-kinase catalytic subunit alpha/beta/delta: pik3cd (121947071), pik3cb (121942910), 121951130, 121963985; phosphatidylinositol-4,5-bisphosphate 3-kinase catalytic subunit gamma: si:rp71-17i16.5 (121946903), pik3cg (121961518).
  Phosphatidylinositol-3,4,5-trisphosphate => 1-Phosphatidyl-1D-myo-inositol 3,4-bisphosphate. Phosphatidylinositol-3,4,5-trisphosphate + H2O <=> 1-Phosphatidyl-1D-myo-inositol 3,4-bisphosphate + Orthophosphate (R09827, EC 3.1.3.36, 3.1.3.86). Catalysed by inositol polyphosphate 5-phosphatase INPP5B/F: ocrl, inpp5b; phosphatidylinositol-3,4,5-trisphosphate 5-phosphatase 1: inpp5d (121941000); phosphatidylinositol-3,4,5-trisphosphate 5-phosphatase 2: inppl1b (121947835), inppl1a (121943291); inositol polyphosphate 5-phosphatase INPP5E: inpp5e; synaptojanin: synj1.
  1-Phosphatidyl-1D-myo-inositol 3,5-bisphosphate => 1-Phosphatidyl-1D-myo-inositol 3-phosphate. 1-Phosphatidyl-1D-myo-inositol 3,5-bisphosphate + H2O <=> 1-Phosphatidyl-1D-myo-inositol 3-phosphate + Orthophosphate (R12124, EC 3.1.3.-). Catalysed by phosphatidylinositol 3,5-bisphosphate 5-phosphatase: fig4a (121955412).
  1-Phosphatidyl-1D-myo-inositol 4-phosphate => 1-Phosphatidyl-D-myo-inositol. 1-Phosphatidyl-1D-myo-inositol 4-phosphate + H2O <=> 1-Phosphatidyl-D-myo-inositol + Orthophosphate (R11680, EC 3.1.3.-). Catalysed by phosphatidylinositol 4-phosphatase: sacm1la (121957843), sacm1lb (121945985); phosphatidylinositol 4-phosphatase: inpp5f (121954278).
  D-myo-Inositol 1,4,5-trisphosphate => 1D-myo-Inositol 1,4-bisphosphate. D-myo-Inositol 1,4,5-trisphosphate + H2O <=> 1D-myo-Inositol 1,4-bisphosphate + Orthophosphate (R03394, EC 3.1.3.56). Catalysed by inositol polyphosphate 5-phosphatase INPP5A: inpp5a, inpp5l; inositol polyphosphate 5-phosphatase INPP5J/K: inpp5kb, inpp5ja, inpp5ka, inpp5jb.
  1D-myo-Inositol 1,4-bisphosphate => myo-Inositol 4-phosphate. 1D-myo-Inositol 1,4-bisphosphate + H2O <=> myo-Inositol 4-phosphate + Orthophosphate (R03393, EC 3.1.3.57). Catalysed by inositol polyphosphate 1-phosphatase: inpp1.
  myo-Inositol 4-phosphate => myo-Inositol. myo-Inositol 4-phosphate + H2O <=> myo-Inositol + Orthophosphate (R01186, EC 3.1.3.25). Catalysed by myo-inositol-1(or 4)-monophosphatase: 121939752, 121965546, 121960612, 121960834.
  D-myo-Inositol 1,4,5-trisphosphate => 1D-myo-Inositol 1,4,5,6-tetrakisphosphate. ATP + D-myo-Inositol 1,4,5-trisphosphate <=> ADP + 1D-myo-Inositol 1,4,5,6-tetrakisphosphate (R05800, EC 2.7.1.151). Catalysed by inositol-polyphosphate multikinase: ipmkb.
  1D-myo-Inositol 1,4,5,6-tetrakisphosphate => 1D-myo-Inositol 1,3,4,5,6-pentakisphosphate. ATP + 1D-myo-Inositol 1,4,5,6-tetrakisphosphate <=> ADP + 1D-myo-Inositol 1,3,4,5,6-pentakisphosphate (R05801, EC 2.7.1.151). Catalysed by inositol-polyphosphate multikinase: ipmkb.
  1D-myo-Inositol 1,3,4,5-tetrakisphosphate => D-myo-Inositol 1,4,5-trisphosphate. 1D-myo-Inositol 1,3,4,5-tetrakisphosphate + H2O <=> D-myo-Inositol 1,4,5-trisphosphate + Orthophosphate (R03434, EC 3.1.3.62). Catalysed by multiple inositol-polyphosphate phosphatase / 2,3-bisphosphoglycerate 3-phosphatase: 121954582, 121954583.
  1D-myo-Inositol 1,3,4-trisphosphate => 1D-myo-Inositol 1,3,4,5-tetrakisphosphate. ATP + 1D-myo-Inositol 1,3,4-trisphosphate <=> ADP + 1D-myo-Inositol 1,3,4,5-tetrakisphosphate (R03428, EC 2.7.1.159). Catalysed by inositol-1,3,4-trisphosphate 5/6-kinase / inositol-tetrakisphosphate 1-kinase: itpk1b, 121942983.
  D-myo-Inositol 1,3-bisphosphate => Inositol 1-phosphate. D-myo-Inositol 1,3-bisphosphate + H2O <=> Inositol 1-phosphate + Orthophosphate (R03330, EC 3.1.3.64). Catalysed by myotubularin: mtm1.
  1D-myo-Inositol 3,4,5,6-tetrakisphosphate <=> 1D-myo-Inositol 1,3,4,5,6-pentakisphosphate. ATP + 1D-myo-Inositol 3,4,5,6-tetrakisphosphate <=> ADP + 1D-myo-Inositol 1,3,4,5,6-pentakisphosphate (R03479, EC 2.7.1.134). Catalysed by inositol-1,3,4-trisphosphate 5/6-kinase / inositol-tetrakisphosphate 1-kinase: itpk1b, 121942983.
  D-Glucose 6-phosphate <=> 1D-myo-Inositol 3-phosphate (R07324, EC 5.5.1.4). Catalysed by myo-inositol-1-phosphate synthase: 121954128.

Compounds on the reference map, across all species
Acetyl-CoA; D-Glucose 6-phosphate; Glycerone phosphate; D-Glyceraldehyde 3-phosphate; myo-Inositol; D-Glucuronate; 3-Oxopropanoate; D-Tagaturonate; 1,2-Diacyl-sn-glycerol; 2,4,6/3,5-Pentahydroxycyclohexanone; Inositol 1-phosphate; 1-Phosphatidyl-D-myo-inositol; Phytic acid; 1D-myo-Inositol 1,4-bisphosphate; 1D-myo-Inositol 1,3,4-trisphosphate; D-myo-Inositol 1,4,5-trisphosphate; 1D-myo-Inositol 1,3,4,5-tetrakisphosphate; 1-Phosphatidyl-1D-myo-inositol 4-phosphate; 1D-myo-Inositol 1,3,4,5,6-pentakisphosphate; myo-Inositol 4-phosphate; D-Bornesitol; L-Bornesitol; 1D-myo-Inositol 3-phosphate; D-myo-Inositol 1,3-bisphosphate; D-myo-Inositol 3,4-bisphosphate; 3D-3,5/4-Trihydroxycyclohexane-1,2-dione; 1D-myo-Inositol 1,3,4,6-tetrakisphosphate; 1D-myo-Inositol 3,4,5,6-tetrakisphosphate; 1-Phosphatidyl-1D-myo-inositol 3-phosphate; D-myo-Inositol 1,2,4,5,6-pentakisphosphate; Inositol 1,2,3,5,6-pentakisphosphate; 1-Phosphatidyl-D-myo-inositol 4,5-bisphosphate; Phosphatidylinositol-3,4,5-trisphosphate; scyllo-Inositol; 2-Deoxy-5-keto-D-gluconic acid; 2-Deoxy-5-keto-D-gluconic acid 6-phosphate; 1-Phosphatidyl-1D-myo-inositol 3,4-bisphosphate; 1D-myo-Inositol 1,4,5,6-tetrakisphosphate; 1-Phosphatidyl-1D-myo-inositol 3,5-bisphosphate; 1-Phosphatidyl-1D-myo-inositol 5-phosphate; 5-Deoxy-D-glucuronate; CDP-1L-myo-inositol; Bis(1L-myo-inositol)-3,1'-phosphate 1-phosphate; 1D-chiro-Inositol; 1-Keto-D-chiro-inositol; 3-Dehydro-scyllo-inosose; 5-Dehydro-L-gluconate

Modules complete in this genome
  Inositol phosphate metabolism, PI=> PIP2 => Ins(1,4,5)P3 => Ins(1,3,4,5)P4 (M00130)
  Inositol phosphate metabolism, Ins(1,3,4,5)P4 => Ins(1,3,4)P3 => myo-inositol (M00131)
  Inositol phosphate metabolism, Ins(1,3,4)P3 => phytate (M00132)

Related pathways
  Glycolysis / Gluconeogenesis; Citrate cycle (TCA cycle); Pentose and glucuronate interconversions; Glycerophospholipid metabolism
